EMBL GEMs Roseateles depolymerans KCTC 42856: genome-scale metabolic model of Roseateles depolymerans KCTC 42856
Built automatically with CarveMe from the RefSeq genome (Machado et al. 2018, PMID 30192979).

The model has 1880 reactions, 1325 metabolites and 946 genes. Metabolites by compartment: cytosol 871, periplasm 268, extracellular space 186.
The model file names no subsystems; reactions are grouped by the subsystem or pathway that their identifiers have in BiGG, VMH, KEGG or MetaCyc, so a group may be only a fragment of its pathway.

Subsystems (reactions, genes):
- Glycerophospholipid metabolism: 188, 25
- Exchange and demand reactions: 187, 0
- Transport, Inner Membrane: 168, 99
- Cofactor and Prosthetic Group Biosynthesis: 139, 126
- Cell Envelope Biosynthesis: 108, 37
- Nucleotide Salvage Pathway: 106, 67
- Transport, Outer Membrane Porin: 94, 6
- Alternate Carbon Metabolism: 91, 90
- Transport: 59, 74
- Membrane Lipid Metabolism: 54, 32
- Lipopolysaccharide Biosynthesis / Recycling: 39, 33
- Inorganic Ion Transport and Metabolism: 39, 32
- Transport, Outer Membrane: 35, 18
- Murein Recycling: 32, 21
- Arginine and proline metabolism: 31, 29
- Transport, extracellular: 31, 17
- Purine and Pyrimidine Biosynthesis: 25, 25
- PHAs Metabolism: 24, 2
- Valine, leucine, and isoleucine metabolism: 20, 17
- Oxidative Phosphorylation: 20, 38
- Tyrosine, Tryptophan, and Phenylalanine Metabolism: 19, 27
- Methionine Metabolism: 18, 14
- Glycolysis / Gluconeogenesis: 18, 23
- Histidine metabolism: 15, 18
- Cysteine Metabolism: 14, 17
- Folate Metabolism: 13, 10
- Reactions with no subsystem: 13, 10
- Threonine and Lysine Metabolism: 13, 19
- Lysine metabolism: 12, 5
- Pyruvate metabolism: 12, 14
- Citric Acid Cycle: 11, 17
- Pentose phosphate pathway: 11, 9
- Murein Biosynthesis: 11, 9
- Alanine and Aspartate Metabolism: 10, 15
- Glycine and Serine Metabolism: 9, 13
- Nitrogen metabolism: 8, 5
- Tyrosine metabolism: 7, 5
- Anaplerotic Reactions: 7, 8
- Nucleotides and nucleic acids: 6, 3
- Carbohydrates and related molecules: 6, 4
- Lipids: 6, 3
- Vitamins and Cofactor Biosynthesis: 6, 4
- Amino acids and related molecules: 6, 3
- Glutamate metabolism: 6, 5
- 4 hydroxyphenylacetate catabolism: 5, 1
- Putative Transporters: 5, 2
- Valine, leucine and isoleucine degradation: 5, 4
- NAD Metabolism: 5, 4
- Aromatic Compounds Degradation, B Ketoadipate pathway: 4, 3
- Methylglyoxal Metabolism: 4, 10
- Glycine, serine, alanine, and threonine metabolism: 4, 4
- Glycolysis: 3, 3
- Lysine biosynthesis: 3, 2
- Sulfur metabolism: 3, 4
- Nucleotides: 3, 3
- Pyrimidine metabolism: 3, 2
- Fatty acid activation: 3, 2
- Central Metabolism: 3, 5
- Fatty Acid Degradation: 2, 2
- TCA cycle: 2, 2
- Glycerolipid metabolism: 2, 2
- Glycine, serine and threonine metabolism: 2, 1
- Aromatic Compound degradation: 2, 0
- Other Amino Acid Metabolism: 2, 2
- cyanophycin metabolism: 2, 2
- Membrane bioenergetics: 2, 1
- Folate biosynthesis: 2, 1
- Riboflavin metabolism: 2, 3
- Fructose and mannose metabolism: 2, 2
- Energy Metabolism: 2, 1
- Photosynthesis: 2, 1
- Glyoxylate and dicarboxylate metabolism: 2, 5
- Glyoxylate Metabolism: 2, 1
- Glutathione metabolism: 2, 2
- Propanoate metabolism: 2, 2
- Biomass and maintenance functions: 2, 4
- Gluconeogenesis: 2, 1
- Respiration: 2, 2
- Benzoate degradation: 1, 2
- Urea cycle and metabolism of amino groups: 1, 1
- Aminosugars metabolism: 1, 0
- Coenzymes and prosthetic groups: 1, 1
- Purine metabolism (De novo): 1, 2
- Stickland Reaction: 1, 1
- Starch metabolism: 1, 1
- beta-Alanine metabolism: 1, 0
- Urea cycle/amino group metabolism: 1, 2
- Cellulose Metabolism: 1, 1
- Other function: 1, 1
- Nucleotide Metabolism: 1, 1
- Secondary transporters: 1, 0
- Phenylacetyl-CoA pathway: 1, 3
- Methane metabolism: 1, 5
- Membrane Metabolism: 1, 0
- Glycogen Metabolism: 1, 1
- Butanoate metabolism: 1, 1
- Terpenoid backbone biosynthesis: 1, 1
- Laminarine Metabolism: 1, 1
- Starch and sucrose metabolism: 1, 1
- Polyprenyl Metabolism: 1, 1
- Inositol phosphate metabolism: 1, 1
- 1 2 Propanediol Catabolism: 1, 1
- Inositol Metabolism: 1, 1
- Other: 1, 0
- Amino Acid Metabolism: 1, 2
- Aromatic Acid Breakdown: 1, 1
- Phenylalanine metabolism: 1, 0
- Fatty Acid Metabolism: 1, 1
- Redox Metabolism: 1, 1
- Vitamin B6 metabolism: 1, 2
- Pyridoxine Metabolism: 1, 1
- Oxidoreduction of electron transfer metabolites: 1, 1
- SUCC transport: 1, 1
- Lipopolysaccharide biosynthesis: 1, 0
- Cofactor and Prosthetic Group Metabolism: 1, 4
- Tryptophan metabolism: 1, 5
- UREA CYCLE: 1, 3
- Transport, ABC system: 1, 5

Biomass reaction Biomass reaction: 0.000215957 10-Formyltetrahydrofolate + 0.497466 L-Alanine + 0.000215957 S-Adenosyl-L-methionine + 0.286451 L-Arginine + 0.233442 L-Asparagine + 0.233442 L-Aspartate + 52.4155 ATP + 0.00504062 Calcium + 0.00504062 Chloride + 0.000557809 Coenzyme A + 9.68419e-05 Co2+ + 0.129292 CTP + 0.000686609 Cu2+ + 0.0886878 L-Cysteine + 0.0253397 DATP + 0.0261638 DCTP + 0.0261638 DGTP + 0.0253397 DTTP + 0.000215957 Flavin adenine dinucleotide oxidized + 0.00650293 Fe2+ + 0.00756142 Fe3+ + 0.254849 L-Glutamine + 0.254849 L-Glutamate + 0.59329 Glycine + 0.208303 GTP + 47.0666 H2O + 0.0917461 L-Histidine + 0.281354 L-Isoleucine + 0.189029 Potassium + 0.436303 L-Leucine + 0.332324 L-Lysine + 0.148832 L-Methionine + 0.00840103 Magnesium + 0.000215957 5,10-Methylenetetrahydrofolate + 0.000669178 Mn2+ + 9.68419e-05 Menaquinol 8 + 0.00177318 Nicotinamide adenine dinucleotide + 0.000432883 Nicotinamide adenine dinucleotide phosphate + 0.179414 L-Phenylalanine + 0.214074 L-Proline + 0.000215957 Pyridoxal 5'-phosphate + 0.000215957 Riboflavin + 0.208977 L-Serine + 0.004201 Sulfate + 0.000215957 5,6,7,8-Tetrahydrofolate + 0.000215957 Thiamine diphosphate + 0.245675 L-Threonine + 0.0550478 L-Tryptophan + 0.133541 L-Tyrosine + 0.0968419 Undecaprenyl-diphospho-N-acetylmuramoyl-(N-acetylglucosamine)-L-ala-D-glu-meso-2,6-diaminopimeloyl-D-ala-D-ala + 0.139553 UTP + 0.409798 L-Valine + 0.000330231 Zinc => 52.2462 ADP + 52.2462 H+ + 52.242 Phosphate + 0.749462 Diphosphate